Organism: Asparagus officinalis

Inferred computationally, by protein orthology, from the curated rice pathway; names of forms and residue numbers follow that pathway's proteins.

Steps:

Reaction 1: glutathione synthetase
gGluCys + ATP + Gly => GSH + Pi + ADP
Takes place in: cytosol
Enzyme or catalyst: Homologues of glutathione synthetase (LOC_OS12G34380.1), glutathione synthase activity (EC 6.3.2.3)
Where:
  gGluCys = L-gamma-glutamyl-L-cysteinate(1-)
  Gly = glycine zwitterion
  GSH = glutathionate(1-)
  Homologues of glutathione synthetase (LOC_OS12G34380.1) = any of LOC109827453, LOC109831722

Members (2): LOC109827453, LOC109831722

Name of the pathway: Glutathione biosynthesis
Plant Reactome R-AOF-1119483

Parent pathway: Cofactor biosyntheses